Cell wall biosynthesis in Paeniclostridium sordellii W3025
Subsystem of AGORA2 Paeniclostridium sordellii W3025, a genome-scale metabolic model of Paeniclostridium sordellii W3025, version 2.01. It holds 37 reactions and 22 genes.
Reactions are grouped by the subsystem they have in other AGORA2 strains.

1. CDP-glycerol polyglycerophosphate glycerophosphotransferase (CDPGLYCGPT)
   N-Acetyl-beta-D-mannosaminyl-1,4-N-acetyl-D- glucosaminyldiphosphoundecaprenol + 45 CDPglycerol <-> 45 CMP + 45 H+ + Prenol-45n teichoic acid  (cytoplasm)

2. D-alanine-polyphosphoribitol ligase (ALAPGPL)
   45 D-alanine + 45 ATP + Prenol-45n teichoic acid -> 45 AMP + 45 H2O + 45 Diphosphate + Prenol-45n teichoic acid-alanine substituted  (cytoplasm)
   Genes: Paeniclostridium_sordellii_W3025__.RAST.CDS.1752 and Paeniclostridium_sordellii_W3025__.RAST.CDS.1753 and Paeniclostridium_sordellii_W3025__.RAST.CDS.1754 and Paeniclostridium_sordellii_W3025__.RAST.CDS.1751

3. Teichoic acid D-alanine substituted export (TECAAE)
   Peptidoglycan polymer (n-1 subunits) + Prenol-45n teichoic acid-alanine substituted <-> glycerol teichoic acid (n=45), linked, D-ala substituted + Undecaprenyl phosphate  (cytoplasm)

4. UDP-N-acetylglucosamine:undecaprenylphosphate N-acetylglucosamine -1-phosphate transferase (ACGAMT), EC 2.7.8.33
   UDP-N-acetyl-alpha-D-glucosamine(2-) + Undecaprenyl phosphate -> UMP + Undecaprenyl diphospho N-acetyl-glucosamine  (cytoplasm)

5. Minor teichoic acid synthesis (n=30) (TECA4S)
   H2O + 30 UDP-N-acetyl-D-galactosamine(2-) + 30 UDPglucose <-> minor teichoic acid (acetylgalactosamine glucose phosphate, n=30) + 30 UDP + 30 UMP  (cytoplasm)

6. teichuronic acid n=45 unlinked GalNAc-GlcA repeated (TEICH45)
   45 UDP-N-acetyl-D-galactosamine(2-) + 45 UDP-D-glucuronate <-> 45 H+ + teichuronic acid (GlcA + GalNac, 45 repeating unit) + 45 UDP + 45 UMP  (cytoplasm)
   Genes: Paeniclostridium_sordellii_W3025__.RAST.CDS.2593 and unknown genes

7. phospho-N-acetylmuramoyl-pentapeptide-transferase (gamma-glutamate) (PAPPT2), EC 2.7.8.13
   UDP-N-acetylmuramoyl-L-alanyl-gamma-D-glutamyl-L-lysyl-D-alanyl-D-alanine + Undecaprenyl phosphate -> Undecaprenyl-diphospho-N-acetylmuramoyl-L-alanyl-gamma-D-glutamyl-L-lysyl-D-alanyl-D-alanine + UMP  (cytoplasm)
   Genes: Paeniclostridium_sordellii_W3025__.RAST.CDS.2536

8. UDP-N-acetylglucosamine-N-acetylmuramyl-(pentapeptide)pyrophosphoryl-undecaprenol N-acetylglucosamine transferase (UAGPT2), EC 2.4.1.227
   Undecaprenyl-diphospho-N-acetylmuramoyl-L-alanyl-gamma-D-glutamyl-L-lysyl-D-alanyl-D-alanine + UDP-N-acetyl-alpha-D-glucosamine(2-) -> H+ + Undecaprenyl-diphospho-N-acetylmuramoyl-(N-acetylglucosamine)-L-alanyl-gamma-D-glutamyl-L-lysyl-D-alanyl-D-alanine + UDP  (cytoplasm)
   Genes: Paeniclostridium_sordellii_W3025__.RAST.CDS.2533

9. phospho-N-acetylmuramoyl-pentapeptide-transferase (meso-2,6-diaminopimelate) (PAPPT3), EC 2.7.8.13
   Undecaprenyl phosphate + UDP-N-acetylmuramoyl-L-alanyl-D-glutamyl-meso-2,6-diaminopimeloyl-D-alanyl-D-alanine -> Undecaprenyl-diphospho-N-acetylmuramoyl-L-alanyl-D-glutamyl-meso-2,6-diaminopimeloyl-D-alanyl-D-alanine + UMP  (cytoplasm)
   Genes: Paeniclostridium_sordellii_W3025__.RAST.CDS.2536

10. UDP-N-acetylglucosamine-N-acetylmuramyl-(pentapeptide)pyrophosphoryl-undecaprenol N-acetylglucosamine transferase (UAGPT3), EC 2.4.1.227
   UDP-N-acetyl-alpha-D-glucosamine(2-) + Undecaprenyl-diphospho-N-acetylmuramoyl-L-alanyl-D-glutamyl-meso-2,6-diaminopimeloyl-D-alanyl-D-alanine -> H+ + Undecaprenyl-diphospho-N-acetylmuramoyl-(N-acetylglucosamine)-L-ala-D-glu-meso-2,6-diaminopimeloyl-D-ala-D-ala + UDP  (cytoplasm)
   Genes: Paeniclostridium_sordellii_W3025__.RAST.CDS.2533

11. Peptidoglycan subunit synthesis (PEPGLY)
   Peptidoglycan polymer (n-1 subunits) + H+ + Undecaprenyl-diphospho-N-acetylmuramoyl-(N-acetylglucosamine)-L-ala-D-glu-meso-2,6-diaminopimeloyl-D-ala-D-ala -> Peptidoglycan polymer (n subunits) + CO2 + Undecaprenyl diphosphate  (cytoplasm)
   Genes: Paeniclostridium_sordellii_W3025__.RAST.CDS.2922 or Paeniclostridium_sordellii_W3025__.RAST.CDS.999 or Paeniclostridium_sordellii_W3025__.RAST.CDS.1800

12. undecaprenyl-diphosphatase (UDCPDP), EC 3.6.1.27
   H2O + Undecaprenyl diphosphate -> H+ + phosphate + Undecaprenyl phosphate  (cytoplasm)
   Genes: Paeniclostridium_sordellii_W3025__.RAST.CDS.1696

13. Teichoic acid glucose substituted export (TECAGE)
   Peptidoglycan polymer (n-1 subunits) + Prenol-45n teichoic acid-glucose substituted <-> glycerol teichoic acid (n=45), linked, glucose substituted + Undecaprenyl phosphate  (cytoplasm)

14. Teichoic acid unsubstituted export (TECAUE)
   Peptidoglycan polymer (n-1 subunits) + Prenol-45n teichoic acid <-> glycerol teichoic acid (n=45), linked, unsubstituted + Undecaprenyl phosphate  (cytoplasm)

15. Polyglycerol-phosphate alpha-glucosyltransferase (PGPGT)
   Prenol-45n teichoic acid + 45 UDPglucose <-> 45 H+ + Prenol-45n teichoic acid-glucose substituted + 45 UDP  (cytoplasm)

16. glucosamine-1-phosphate N-acetyltransferase (G1PACT), EC 2.3.1.157
   Acetyl-CoA + D-Glucosamine 1-phosphate -> N-Acetyl-D-glucosamine 1-phosphate + CoA + H+  (cytoplasm)
   Genes: Paeniclostridium_sordellii_W3025__.RAST.CDS.3260 and Paeniclostridium_sordellii_W3025__.RAST.CDS.3260

17. 3-hydroxybutyryl-CoA dehydrogenase (HBCD), EC 1.1.1.157
   3-hydroxyadipyl-CoA + NAD+ -> 2 H+ + NADH + 3-Oxoadipyl-CoA  (cytoplasm)

18. Hexadecanoyl(palmitoyl)-glycerol-3-phosphate O-acyltransferase (HDG3PACT)
   Glycerol 3-phosphate + fa6coa,Iso-C16:0 CoA Isohexadecanoyl-CoA <-> 1-hexadecanoyl-sn-glycerol 3-phosphate + CoA  (cytoplasm)
   Genes: Paeniclostridium_sordellii_W3025__.RAST.CDS.2512 and Paeniclostridium_sordellii_W3025__.RAST.CDS.2459

19. phosphoglucosamine mutase (PGAMT), EC 5.4.2.10
   D-Glucosamine 1-phosphate <-> D-Glucosamine 6-phosphate  (cytoplasm)
   Genes: Paeniclostridium_sordellii_W3025__.RAST.CDS.3079

20. Stearoyl-glycerol-3-phosphate O-acyltransferase (SGAT)
   Glycerol 3-phosphate + Stearoyl-CoA (n-C18:0CoA) -> 1-octadecanoyl-sn-glycerol 3-phosphate + CoA  (cytoplasm)
   Genes: Paeniclostridium_sordellii_W3025__.RAST.CDS.2512 and Paeniclostridium_sordellii_W3025__.RAST.CDS.2459

21. Tetradecanoyl-CoA(myristoyl)-glycerol-3-phosphate O-acyltransferase (TDG3PACT)
   Glycerol 3-phosphate + Tetradecanoyl-CoA (n-C14:0CoA) <-> 1-tetradecanoyl-sn-glycerol 3-phosphate + CoA  (cytoplasm)
   Genes: Paeniclostridium_sordellii_W3025__.RAST.CDS.2459 and Paeniclostridium_sordellii_W3025__.RAST.CDS.2512

22. Myristoyl-lipoteichoic acid synthesis n=24 unlinked D-alanine substituted (TECA3S140)
   24 D-alanine + 24 ATP + Myristoyllipoteichoic acid (n=24), linked, unsubstituted -> 24 AMP + 24 H2O + Myristoyllipoteichoic acid (n=24), linked, D-alanine substituted + 24 Diphosphate  (cytoplasm)
   Genes: Paeniclostridium_sordellii_W3025__.RAST.CDS.1754

23. Palmitoyl-lipoteichoic acid synthesis n=24 unlinked D-alanine substituted (TECA3S160)
   24 D-alanine + 24 ATP + Palmitoyllipoteichoic acid (n=24), linked, unsubstituted -> 24 AMP + 24 H2O + Palmitoyllipoteichoic acid (n=24), linked, D-alanine substituted + 24 Diphosphate  (cytoplasm)
   Genes: Paeniclostridium_sordellii_W3025__.RAST.CDS.1754

24. Stearoyl-lipoteichoic acid synthesis n=24 unlinked D-alanine substituted (TECA3S180)
   24 D-alanine + 24 ATP + Stearoyllipoteichoic acid (n=24), linked, unsubstituted -> 24 AMP + 24 H2O + 24 Diphosphate + Stearoyllipoteichoic acid (n=24), linked, D-alanine substituted  (cytoplasm)
   Genes: Paeniclostridium_sordellii_W3025__.RAST.CDS.1754

25. Anteisopentadecanoyl-lipoteichoic acid synthesis n=24 unlinked D-alanine substituted (TECA3SAI15)
   Anteisopentadecanoyllipoteichoic acid (n=24), linked, unsubstituted + 24 D-alanine + 24 ATP -> Anteisopentadecanoyllipoteichoic acid (n=24), linked, D-alanine substituted + 24 AMP + 24 H2O + 24 Diphosphate  (cytoplasm)
   Genes: Paeniclostridium_sordellii_W3025__.RAST.CDS.1754

26. Anteisoheptadecanoyl-lipoteichoic acid synthesis n=24 unlinked D-alanine substituted (TECA3SAI17)
   Anteisoheptadecanoyllipoteichoic acid (n=24), linked, unsubstituted + 24 D-alanine + 24 ATP -> Anteisoheptadecanoyllipoteichoic acid (n=24), linked, D-alanine substituted + 24 AMP + 24 H2O + 24 Diphosphate  (cytoplasm)
   Genes: Paeniclostridium_sordellii_W3025__.RAST.CDS.1754

27. Isotetradecanoyl-lipoteichoic acid synthesis n=24 unlinked D-alanine substituted (TECA3SI14)
   24 D-alanine + 24 ATP + Isotetradecanoyllipoteichoic acid (n=24), linked, unsubstituted -> 24 AMP + 24 H2O + Isotetradecanoyllipoteichoic acid (n=24), linked, D-alanine substituted + 24 Diphosphate  (cytoplasm)
   Genes: Paeniclostridium_sordellii_W3025__.RAST.CDS.1754

28. Isopentadecanoyl-lipoteichoic acid synthesis n=24 unlinked D-alanine substituted (TECA3SI15)
   24 D-alanine + 24 ATP + Isopentadecanoyllipoteichoic acid (n=24), linked, unsubstituted -> 24 AMP + 24 H2O + Isopentadecanoyllipoteichoic acid (n=24), linked, D-alanine substituted + 24 Diphosphate  (cytoplasm)
   Genes: Paeniclostridium_sordellii_W3025__.RAST.CDS.1754

29. Isohexadecanoyl-lipoteichoic acid synthesis n=24 unlinked D-alanine substituted (TECA3SI16)
   24 D-alanine + 24 ATP + Isohexadecanoyllipoteichoic acid (n=24), linked, unsubstituted -> 24 AMP + 24 H2O + Isohexadecanoyllipoteichoic acid (n=24), linked, D-alanine substituted + 24 Diphosphate  (cytoplasm)
   Genes: Paeniclostridium_sordellii_W3025__.RAST.CDS.1754

30. Isoheptadecanoyl-lipoteichoic acid synthesis n=24 unlinked D-alanine substituted (TECA3SI17)
   24 D-alanine + 24 ATP + Isoheptadecanoyllipoteichoic acid (n=24), linked, unsubstituted -> 24 AMP + 24 H2O + Isoheptadecanoyllipoteichoic acid (n=24), linked, D-alanine substituted + 24 Diphosphate  (cytoplasm)
   Genes: Paeniclostridium_sordellii_W3025__.RAST.CDS.1754

31. UDP-N-acetylenolpyruvoylglucosamine reductase (UAPGR), EC 1.1.1.158
   H+ + NADPH + UDP-N-acetyl-3-O-(1-carboxyvinyl)-D-glucosamine -> NADP+ + UDP-N-acetylmuramate  (cytoplasm)
   Genes: Paeniclostridium_sordellii_W3025__.RAST.CDS.2784

32. UDP-N-acetylmuramoyl-L-alanine synthetase (UAMAS), EC 6.3.2.8
   L-alanine + ATP + UDP-N-acetylmuramate -> ADP + H+ + phosphate + UDP-N-acetylmuramoyl-L-alanine  (cytoplasm)
   Genes: Paeniclostridium_sordellii_W3025__.RAST.CDS.3263

33. UDP-N-acetylmuramoyl-L-alanyl-D-glutamate synthetase (UAMAGS), EC 6.3.2.9
   ATP + D-Glutamate + UDP-N-acetylmuramoyl-L-alanine -> ADP + H+ + phosphate + UDP-N-acetylmuramoyl-L-alanyl-D-glutamate  (cytoplasm)
   Genes: Paeniclostridium_sordellii_W3025__.RAST.CDS.2535

34. UDP-N-acetylmuramoyl-L-alanyl-D-glutamyl-meso-2,6-diaminopimelate synthetase (UAAGDS), EC 6.3.2.13
   meso-2,6-Diaminoheptanedioate + ATP + UDP-N-acetylmuramoyl-L-alanyl-D-glutamate -> ADP + H+ + phosphate + UDP-N-acetylmuramoyl-L-alanyl-D-gamma-glutamyl-meso-2,6-diaminopimelate  (cytoplasm)
   Genes: Paeniclostridium_sordellii_W3025__.RAST.CDS.2547

35. UDP-N-acetylmuramoyl-L-alanyl-D-glutamyl-meso-2,6-diaminopimeloyl-D-alanyl-D-alanine synthetase (UGMDDS), EC 6.3.2.15
   D-Alanyl-D-alanine + ATP + UDP-N-acetylmuramoyl-L-alanyl-D-gamma-glutamyl-meso-2,6-diaminopimelate -> ADP + H+ + phosphate + UDP-N-acetylmuramoyl-L-alanyl-D-glutamyl-meso-2,6-diaminopimeloyl-D-alanyl-D-alanine  (cytoplasm)

36. Undecaprenyl diphosphate synthase (UDCPDPS), EC 2.5.1.31
   Farnesyl diphosphate + 8 Isopentenyl diphosphate -> 8 Diphosphate + Undecaprenyl diphosphate  (cytoplasm)
   Genes: Paeniclostridium_sordellii_W3025__.RAST.CDS.2148 or Paeniclostridium_sordellii_W3025__.RAST.CDS.2580

37. URFGTT, EC 2.1.1.-
   2-Octaprenyl-6-methoxy-1,4-benzoquinone + S-Adenosyl-L-methionine -> 2-Octaprenyl-3-methyl-6-methoxy-1,4-benzoquinone + S-Adenosyl-L-homocysteine + H+  (cytoplasm)
   Genes: Paeniclostridium_sordellii_W3025__.RAST.CDS.1865

Genes: Paeniclostridium_sordellii_W3025__.RAST.CDS.1752, Paeniclostridium_sordellii_W3025__.RAST.CDS.1753, Paeniclostridium_sordellii_W3025__.RAST.CDS.1754, Paeniclostridium_sordellii_W3025__.RAST.CDS.1751, Paeniclostridium_sordellii_W3025__.RAST.CDS.3260, Paeniclostridium_sordellii_W3025__.RAST.CDS.2512, Paeniclostridium_sordellii_W3025__.RAST.CDS.2459, Paeniclostridium_sordellii_W3025__.RAST.CDS.2536, Paeniclostridium_sordellii_W3025__.RAST.CDS.2922, Paeniclostridium_sordellii_W3025__.RAST.CDS.999, Paeniclostridium_sordellii_W3025__.RAST.CDS.1800, Paeniclostridium_sordellii_W3025__.RAST.CDS.3079, Paeniclostridium_sordellii_W3025__.RAST.CDS.2593, Paeniclostridium_sordellii_W3025__.RAST.CDS.2547, Paeniclostridium_sordellii_W3025__.RAST.CDS.2533, Paeniclostridium_sordellii_W3025__.RAST.CDS.2535, Paeniclostridium_sordellii_W3025__.RAST.CDS.3263, Paeniclostridium_sordellii_W3025__.RAST.CDS.2784, Paeniclostridium_sordellii_W3025__.RAST.CDS.1696, Paeniclostridium_sordellii_W3025__.RAST.CDS.2148, Paeniclostridium_sordellii_W3025__.RAST.CDS.2580, Paeniclostridium_sordellii_W3025__.RAST.CDS.1865